CTP biosynthesis via de novo pathway in Idiomarina seosinensis

Class: Pyrimidine metabolism. Proteins placed by automatic annotation (unreviewed entries).

Sub-pathway: UDP from UMP (UMPK route)
Step 1 of 1: UMP kinase (EC 2.7.4.22). Genes: pyrH (CWI81_02290, A0A432ZHF6)
  UMP + ATP = UDP + ADP [RHEA:24400]

Sub-pathway: CTP from UDP
Step 2 of 2: CTP synthase (glutamine hydrolyzing) (EC 6.3.4.2). Genes: pyrG (CWI81_02515, A0A432ZH74)
  UTP + L-glutamine + ATP + H2O = CTP + L-glutamate + ADP + phosphate + 2 H(+) [RHEA:26426]
  L-glutamine + H2O = L-glutamate + NH4(+) [RHEA:15889]
  UTP + NH4(+) + ATP = CTP + ADP + phosphate + 2 H(+) [RHEA:16597]
